Protein homeostasis > proteolysis > serine-type peptidase activities > mitochondrion Clp-type protease complex > proteolytic component ClpP2
Arabidopsis thaliana, MapMan bin assignment (MapMan store resource 532)

Identifier: 19.4.2.8.1
Parent bin: Protein homeostasis > proteolysis > serine-type peptidase activities > mitochondrion Clp-type protease complex

Genes assigned to this bin (1):
- CLP2 (CLP protease proteolytic subunit 2)
